L-histidine biosynthesis in Flagellimonas hymeniacidonis

Class: Amino-acid biosynthesis. Proteins placed by automatic annotation (unreviewed entries).

Sub-pathway: L-histidine from 5-phospho-alpha-D-ribose 1-diphosphate
Step 1 of 9: ATP phosphoribosyltransferase (EC 2.4.2.17). Genes: hisG (FVB32_14545, A0A5C8V4V6)
  1-(5-phospho-beta-D-ribosyl)-ATP + diphosphate = 5-phospho-alpha-D-ribose 1-diphosphate + ATP [RHEA:18473]
Step 3 of 9: phosphoribosyl-AMP cyclohydrolase (EC 3.5.4.19); phosphoribosyl-ATP diphosphatase (EC 3.6.1.31). Genes: hisI (FVB32_14495, A0A5C8V4U8)
  1-(5-phospho-beta-D-ribosyl)-5'-AMP + H2O = 1-(5-phospho-beta-D-ribosyl)-5-[(5-phospho-beta-D-ribosylamino)methylideneamino]imidazole-4-carboxamide [RHEA:20049]
  1-(5-phospho-beta-D-ribosyl)-ATP + H2O = 1-(5-phospho-beta-D-ribosyl)-5'-AMP + diphosphate + H(+) [RHEA:22828]
Step 4 of 9: 1-(5-phosphoribosyl)-5-[(5-phosphoribosylamino)methylideneamino]imidazole-4-carboxamide isomerase (EC 5.3.1.16). Genes: hisA (FVB32_14510, A0A5C8V386)
  1-(5-phospho-beta-D-ribosyl)-5-[(5-phospho-beta-D-ribosylamino)methylideneamino]imidazole-4-carboxamide = 5-[(5-phospho-1-deoxy-D-ribulos-1-ylimino)methylamino]-1-(5-phospho-beta-D-ribosyl)imidazole-4-carboxamide [RHEA:15469]
Step 5 of 9: imidazole glycerol-phosphate synthase (EC 4.3.2.10). Genes: hisF (FVB32_14500, A0A5C8V3W5)
  5-[(5-phospho-1-deoxy-D-ribulos-1-ylimino)methylamino]-1-(5-phospho-beta-D-ribosyl)imidazole-4-carboxamide + L-glutamine = D-erythro-1-(imidazol-4-yl)glycerol 3-phosphate + 5-amino-1-(5-phospho-beta-D-ribosyl)imidazole-4-carboxamide + L-glutamate + H(+) [RHEA:24793]
Step 5 of 9: imidazole glycerol-phosphate synthase (EC 4.3.2.10); glutaminase (EC 3.5.1.2). Genes: hisH (FVB32_14520, A0A5C8V1Z2)
  5-[(5-phospho-1-deoxy-D-ribulos-1-ylimino)methylamino]-1-(5-phospho-beta-D-ribosyl)imidazole-4-carboxamide + L-glutamine = D-erythro-1-(imidazol-4-yl)glycerol 3-phosphate + 5-amino-1-(5-phospho-beta-D-ribosyl)imidazole-4-carboxamide + L-glutamate + H(+) [RHEA:24793]
  L-glutamine + H2O = L-glutamate + NH4(+) [RHEA:15889]
Step 6 of 9: imidazoleglycerol-phosphate dehydratase (EC 4.2.1.19); histidinol-phosphatase (EC 3.1.3.15). Genes: hisB (FVB32_14525, A0A5C8V2L5)
  D-erythro-1-(imidazol-4-yl)glycerol 3-phosphate = 3-(imidazol-4-yl)-2-oxopropyl phosphate + H2O [RHEA:11040]
  L-histidinol phosphate + H2O = L-histidinol + phosphate [RHEA:14465]
Step 7 of 9: histidinol-phosphate transaminase (EC 2.6.1.9). Genes: hisC (FVB32_14530, A0A5C8V471)
  L-histidinol phosphate + 2-oxoglutarate = 3-(imidazol-4-yl)-2-oxopropyl phosphate + L-glutamate [RHEA:23744]
Step 9 of 9: histidinol dehydrogenase (EC 1.1.1.23). Genes: hisD (FVB32_14535, A0A5C8V339)
  L-histidinol + 2 NAD(+) + H2O = L-histidine + 2 NADH + 3 H(+) [RHEA:20641]
